Lelliottia_amnigena_S34_bc34_testmultiplegenomes (TheMEMOLab/SalmonMicrobialGenomeAtlas_SMGA): Methane metabolism
Organism: Lelliottia amnigena
3 reactions and 4 genes.

- Coenzyme F420 [cytosol] + Hydrogen [cytosol] + 2 H+ [cytosol] -> Reduced coenzyme F420 [cytosol] + 2 H+ [extracellular space]. Coenzyme F420 hydrogenase, encoded by Lelliottia_amnigena_S34_bc34__testmultiplegenomes.RAST.CDS.1180 or Lelliottia_amnigena_S34_bc34__testmultiplegenomes.RAST.CDS.3207 or Lelliottia_amnigena_S34_bc34__testmultiplegenomes.RAST.CDS.3208.
- hydroxymethylglutathione + NAD+ <-> S-formylglutathionate(1-) + H+ + NADH in the cytosol. formaldehyde dehydrogenase (EC 1.1.1, 1.1.1.284), encoded by Lelliottia_amnigena_S34_bc34__testmultiplegenomes.RAST.CDS.1497.
- S-(hydroxymethyl)glutathione(1-) + NADP+ <-> S-formylglutathionate(1-) + H+ + NADPH in the cytosol. S-(hydroxymethyl)glutathione:NADP+ oxidoreductase, encoded by Lelliottia_amnigena_S34_bc34__testmultiplegenomes.RAST.CDS.1497.

Genes: Lelliottia_amnigena_S34_bc34__testmultiplegenomes.RAST.CDS.1180, Lelliottia_amnigena_S34_bc34__testmultiplegenomes.RAST.CDS.3207, Lelliottia_amnigena_S34_bc34__testmultiplegenomes.RAST.CDS.3208, Lelliottia_amnigena_S34_bc34__testmultiplegenomes.RAST.CDS.1497